A KEGG organism pathway
Organism: Aulosira laxa (Prokaryotes > Bacteria > Cyanobacteriota > Aulosira)
The steps and any description are KEGG's general ones. This genome's genes are matched to them by orthology.

Reactions
- Dolichyl phosphate D-mannose + [Protein]-L-serine <=> Dolichyl phosphate + G13027 (R07620, EC 2.4.1.109). Catalysed by dolichyl-phosphate-mannose-protein mannosyltransferase: NIES50_22530.

Name of this pathway: Other types of O-glycan biosynthesis - Aulosira laxa
KEGG pathway alax00514
Class: Metabolism > Glycan biosynthesis and metabolism
